Organism: Natronorubrum halalkaliphilum. Proteins placed by automatic annotation (unreviewed entries).

Sub-pathway: UMP from uracil
Step 1 of 1: uracil phosphoribosyltransferase (EC 2.4.2.9). Genes: upp (GS429_02270, A0A6B0VIZ4)
  UMP + diphosphate = 5-phospho-alpha-D-ribose 1-diphosphate + uracil [RHEA:13017]

Sub-pathway: UMP from uridine
Step 1 of 1: uridine/cytidine kinase (EC 2.7.1.48). Genes: GS429_06325 (A0A6B0VKN6)
  cytidine + ATP = CMP + ADP + H(+) [RHEA:24674]
  uridine + ATP = UMP + ADP + H(+) [RHEA:16825]

Pathway: UMP biosynthesis via salvage pathway (pyrimidine metabolism) in Natronorubrum halalkaliphilum.
